Gluconeogenesis in Nocardia aurantia

Class: Carbohydrate biosynthesis. Proteins placed by automatic annotation (unreviewed entries).

Member: phosphoenolpyruvate carboxykinase (GTP) (EC 4.1.1.32). Genes: pckG (NRB56_28060, A0A7K0DNA6)
  oxaloacetate + GTP = phosphoenolpyruvate + GDP + CO2 [RHEA:10388]
Member: fructose-bisphosphatase (EC 3.1.3.11). Genes: glpX (NRB56_41070, A0A7K0DRY6)
  beta-D-fructose 1,6-bisphosphate + H2O = beta-D-fructose 6-phosphate + phosphate [RHEA:11064]
Member: glucose-6-phosphate isomerase (EC 5.3.1.9). Genes: pgi_1 (NRB56_53290, A0A7K0DVD0), pgi_2 (NRB56_74230, A0A7K0E330)
  alpha-D-glucose 6-phosphate = beta-D-fructose 6-phosphate [RHEA:11816]
Member: triose-phosphate isomerase (EC 5.3.1.1). Genes: tpiA (NRB56_47070, A0A7K0DU55)
  D-glyceraldehyde 3-phosphate = dihydroxyacetone phosphate [RHEA:18585]
